L-histidine biosynthesis in Agromyces tardus

Class: Amino-acid biosynthesis. Proteins placed by automatic annotation (unreviewed entries).

Sub-pathway: L-histidine from 5-phospho-alpha-D-ribose 1-diphosphate
Step 1 of 9: ATP phosphoribosyltransferase (EC 2.4.2.17). Genes: hisG (EDM22_07770, A0A3M8AI60)
  1-(5-phospho-beta-D-ribosyl)-ATP + diphosphate = 5-phospho-alpha-D-ribose 1-diphosphate + ATP [RHEA:18473]
Step 2 of 9: phosphoribosyl-ATP diphosphatase (EC 3.6.1.31). Genes: hisE (EDM22_07765, A0A3M8AG30)
  1-(5-phospho-beta-D-ribosyl)-ATP + H2O = 1-(5-phospho-beta-D-ribosyl)-5'-AMP + diphosphate + H(+) [RHEA:22828]
Step 3 of 9: phosphoribosyl-AMP cyclohydrolase (EC 3.5.4.19); phosphoribosyl-ATP diphosphatase (EC 3.6.1.31). Genes: hisI (EDM22_07780, A0A3M8AHV2)
  1-(5-phospho-beta-D-ribosyl)-5'-AMP + H2O = 1-(5-phospho-beta-D-ribosyl)-5-[(5-phospho-beta-D-ribosylamino)methylideneamino]imidazole-4-carboxamide [RHEA:20049]
  1-(5-phospho-beta-D-ribosyl)-ATP + H2O = 1-(5-phospho-beta-D-ribosyl)-5'-AMP + diphosphate + H(+) [RHEA:22828]
Step 4 of 9: 1-(5-phosphoribosyl)-5-[(5-phosphoribosylamino)methylideneamino]imidazole-4-carboxamide isomerase (EC 5.3.1.16). Genes: priA (EDM22_10130, A0A3M8ADP8)
  1-(5-phospho-beta-D-ribosyl)-5-[(5-phospho-beta-D-ribosylamino)methylideneamino]imidazole-4-carboxamide = 5-[(5-phospho-1-deoxy-D-ribulos-1-ylimino)methylamino]-1-(5-phospho-beta-D-ribosyl)imidazole-4-carboxamide [RHEA:15469]
Step 5 of 9: imidazole glycerol-phosphate synthase (EC 4.3.2.10). Genes: hisF (EDM22_07775, A0A3M8AG53)
  5-[(5-phospho-1-deoxy-D-ribulos-1-ylimino)methylamino]-1-(5-phospho-beta-D-ribosyl)imidazole-4-carboxamide + L-glutamine = D-erythro-1-(imidazol-4-yl)glycerol 3-phosphate + 5-amino-1-(5-phospho-beta-D-ribosyl)imidazole-4-carboxamide + L-glutamate + H(+) [RHEA:24793]
Step 5 of 9: imidazole glycerol-phosphate synthase (EC 4.3.2.10); glutaminase (EC 3.5.1.2). Genes: hisH (EDM22_10125, A0A3M8AFQ7)
  5-[(5-phospho-1-deoxy-D-ribulos-1-ylimino)methylamino]-1-(5-phospho-beta-D-ribosyl)imidazole-4-carboxamide + L-glutamine = D-erythro-1-(imidazol-4-yl)glycerol 3-phosphate + 5-amino-1-(5-phospho-beta-D-ribosyl)imidazole-4-carboxamide + L-glutamate + H(+) [RHEA:24793]
  L-glutamine + H2O = L-glutamate + NH4(+) [RHEA:15889]
Step 6 of 9: imidazoleglycerol-phosphate dehydratase (EC 4.2.1.19). Genes: hisB (EDM22_10120, A0A3M8ADQ8)
  D-erythro-1-(imidazol-4-yl)glycerol 3-phosphate = 3-(imidazol-4-yl)-2-oxopropyl phosphate + H2O [RHEA:11040]
Step 7 of 9: histidinol-phosphate transaminase (EC 2.6.1.9). Genes: hisC (EDM22_10115, A0A3M8ADQ2)
  L-histidinol phosphate + 2-oxoglutarate = 3-(imidazol-4-yl)-2-oxopropyl phosphate + L-glutamate [RHEA:23744]
Step 9 of 9: histidinol dehydrogenase (EC 1.1.1.23). Genes: hisD (EDM22_06150, A0A3M8AHY3)
  L-histidinol + 2 NAD(+) + H2O = L-histidine + 2 NADH + 3 H(+) [RHEA:20641]
